Cellulose degradation in Penicillium solitum

Class: Glycan metabolism. Proteins placed by automatic annotation (unreviewed entries).

Other members. Genes: PENSOL_c049G07270 (A0A1V6QRB1), PENSOL_c027G06566 (A0A1V6QYC5), PENSOL_c021G06017 (A0A1V6R1Q3), PENSOL_c019G00165 (A0A1V6R272), PENSOL_c017G11380 (A0A1V6R3L2), PENSOL_c008G01088 (A0A1V6RBB0), PENSOL_c004G07079 (A0A1V6RJE2), PENSOL_c001G09675 (A0A1V6RQ07), PENSOL_c001G06635 (A0A1V6RQ41), PENSOL_c001G06477 (A0A1V6RRW3)
